# Phytohormone action > signalling peptides > NCRP (non-cysteine-rich-peptide) category > phytosulfokine activity > pythosulfokine peptide receptor (PSKR)

Organism: Triticum aestivum
Source: MapMan bin assignment (PLAZA 5.0)

Genes assigned to this bin (19):
LOC123055143, LOC123190992, LOC123190989, LOC123052960, LOC123055142, LOC123137542, LOC123127705, LOC123045125, LOC123144886, LOC123188841, TraesCS2D03G1226800, LOC123129353, LOC123047337, LOC123047334, LOC123055138, LOC123135632, LOC123047336, LOC123047338, LOC123143215

Identifier: 11.10.1.2.2
Parent bin: Phytohormone action > signalling peptides > NCRP (non-cysteine-rich-peptide) category > phytosulfokine activity
